Organism: Chryseobacterium limigenitum. Proteins placed by automatic annotation (unreviewed entries).

Sub-pathway: L-serine from 3-phospho-D-glycerate
Step 2 of 3: phosphoserine transaminase (EC 2.6.1.52). Genes: serC (SAMN05216324_101437, A0A1K2IFX9)
  O-phospho-L-serine + 2-oxoglutarate = 3-phosphooxypyruvate + L-glutamate [RHEA:14329]
  4-(phosphooxy)-L-threonine + 2-oxoglutarate = (R)-3-hydroxy-2-oxo-4-phosphooxybutanoate + L-glutamate [RHEA:16573]

Pathway: L-serine biosynthesis (amino-acid biosynthesis) in Chryseobacterium limigenitum.
